Protein biosynthesis > ribosome biogenesis > ribosome assembly > ribosomal protein arginine N-methyltransferase (PRMT3)
Trifolium pratense, MapMan bin assignment (PLAZA 5.0)

Identifier: 17.1.4.1
Parent bin: Protein biosynthesis > ribosome biogenesis > ribosome assembly

Genes assigned to this bin (1):
- TPR.G1436
